Organism: Pseudomonas kielensis. Proteins placed by automatic annotation (unreviewed entries).

Sub-pathway: glycolate from 2-phosphoglycolate
Step 1 of 1: phosphoglycolate phosphatase (EC 3.1.3.18). Genes: H7995_06260 (A0A7X1GD47)
  2-phosphoglycolate + H2O = glycolate + phosphate [RHEA:14369]

Pathway: glycolate biosynthesis (organic acid metabolism) in Pseudomonas kielensis.
